Organism: Acetitomaculum ruminis DSM 5522. Proteins placed by automatic annotation (unreviewed entries).

Sub-pathway: D-alanine from L-alanine
Step 1 of 1: alanine racemase (EC 5.1.1.1). Genes: SAMN05216249_101204 (A0A1I0V8B1), SAMN05216249_11739 (A0A1I0ZSB4)
  L-alanine = D-alanine [RHEA:20249]

Pathway: D-alanine biosynthesis (amino-acid biosynthesis) in Acetitomaculum ruminis DSM 5522.
